Organism: Jannaschia rubra. Proteins placed by automatic annotation (unreviewed entries).

Sub-pathway: IMP from hypoxanthine
Step 1 of 1: hypoxanthine phosphoribosyltransferase (EC 2.4.2.8). Genes: hpt (JAN5088_02867, A0A0M6XVB4)
  IMP + diphosphate = hypoxanthine + 5-phospho-alpha-D-ribose 1-diphosphate [RHEA:17973]
  GMP + diphosphate = guanine + 5-phospho-alpha-D-ribose 1-diphosphate [RHEA:25424]

Pathway: IMP biosynthesis via salvage pathway (purine metabolism) in Jannaschia rubra.
